EMBL GEMs Treponema primitia ZAS 2: Mannan Metabolism
Organism: Treponema primitia ZAS 2
3 reactions and 1 gene.
The model file names no subsystems; reactions are grouped by the subsystem or pathway that their identifiers have in BiGG, VMH, KEGG or MetaCyc, so a group may be only a fragment of its pathway.

1. Mannase
   H2O + Mannotetraose => D-Mannose + Mannotriose (beta-1,4)  (cytosol)
   Genes: WP_015708517.1

2. Mannase
   H2O + Mannotriose (beta-1,4) => D-Mannose + Mannobiose (beta-1,4)  (cytosol)
   Genes: WP_015708517.1

3. Mannase
   H2O + Mannobiose (beta-1,4) => 2 D-Mannose  (cytosol)
   Genes: WP_015708517.1